Malonyl-CoA biosynthesis in Bradyrhizobium nitroreducens

Class: Lipid metabolism. Proteins placed by automatic annotation (unreviewed entries).

Sub-pathway: malonyl-CoA from acetyl-CoA
Step 1 of 1: biotin carboxylase (EC 6.3.4.14). Genes: TSA1_25415 (A0A2M6UGQ1)
  N(6)-biotinyl-L-lysyl-[protein] + hydrogencarbonate + ATP = N(6)-carboxybiotinyl-L-lysyl-[protein] + ADP + phosphate + H(+) [RHEA:13501]
Step 1 of 1: acetyl-CoA carboxytransferase (EC 2.1.3.15). Genes: accD (TSA1_23995, A0A2M6UFX9), accA (TSA1_26960, A0A2M6UHL6)
  N(6)-carboxybiotinyl-L-lysyl-[protein] + acetyl-CoA = N(6)-biotinyl-L-lysyl-[protein] + malonyl-CoA [RHEA:54728]
